One subsystem of EMBL GEMs Tenacibaculum holothuriorum S2 2, a genome-scale metabolic model of Tenacibaculum holothuriorum S2 2: 31 reactions and 11 genes.
The model file names no subsystems; reactions are grouped by the subsystem or pathway that their identifiers have in BiGG, VMH, KEGG or MetaCyc, so a group may be only a fragment of its pathway.

reaction | equation | compartment | EC | gene rule | PMID
Acetoacetate transport via proton symport | Acetoacetate [extracellular space] + H+ [extracellular space] <=> Acetoacetate [cytosol] + H+ [cytosol] | several | - | WP_086031252.1 | -
Acetaldehyde reversible transport | Acetaldehyde [extracellular space] <=> Acetaldehyde [cytosol] | several | - | none (spontaneous) | -
L alanine reversible transport via proton symport | L-Alanine [extracellular space] + H+ [extracellular space] <=> L-Alanine [cytosol] + H+ [cytosol] | several | - | WP_086029693.1 | -
Alanine-Sodium symporter | L-Alanine [extracellular space] + Sodium [extracellular space] => L-Alanine [cytosol] + Sodium [cytosol] | several | - | WP_086029693.1 or WP_086030485.1 | -
ARGtiDF | L-Arginine [extracellular space] <=> L-Arginine [cytosol] | several | - | WP_086030960.1 | -
Butyrate transport via proton symport, reversible | Butyrate (n-C4:0) [extracellular space] + H+ [extracellular space] <=> Butyrate (n-C4:0) [cytosol] + H+ [cytosol] | several | - | WP_086031252.1 | -
CO2 transporter via diffusion | CO2 [extracellular space] <=> CO2 [cytosol] | several | - | none (spontaneous) | -
Deoxyadenosine transport in via proton symport | Deoxyadenosine [extracellular space] + H+ [extracellular space] => Deoxyadenosine [cytosol] + H+ [cytosol] | several | - | WP_086031578.1 | -
Deoxycytidine transport in via proton symport | Deoxycytidine [extracellular space] + H+ [extracellular space] => Deoxycytidine [cytosol] + H+ [cytosol] | several | - | WP_086031578.1 | -
Deoxyuridine transport in via proton symport | Deoxyuridine [extracellular space] + H+ [extracellular space] => Deoxyuridine [cytosol] + H+ [cytosol] | several | - | WP_086031578.1 | -
Ethanolamine transport via diffusion  extracellular | Ethanolamine [extracellular space] <=> Ethanolamine [cytosol] | several | - | - | -
Glyceraldehyde facilitated diffusion | D-Glyceraldehyde [extracellular space] <=> D-Glyceraldehyde [cytosol] | several | - | WP_086029904.1 | -
Glycolate transport via proton symport, reversible | Glycolate [extracellular space] + H+ [extracellular space] <=> Glycolate [cytosol] + H+ [cytosol] | several | - | - | -
Glycerol transport via channel | Glycerol [cytosol] <=> Glycerol [extracellular space] | several | - | WP_086029904.1 | -
Glycine reversible transport via proton symport | Glycine [extracellular space] + H+ [extracellular space] <=> Glycine [cytosol] + H+ [cytosol] | several | - | WP_086029693.1 | -
H2O transport via diffusion | H2O [extracellular space] <=> H2O [cytosol] | several | - | WP_086028902.1 (can also be spontaneous) | -
H2St | Hydrogen sulfide [extracellular space] <=> Hydrogen sulfide [cytosol] | several | - | none (spontaneous) | -
Potassium reversible transport  via proton symport | H+ [extracellular space] + Potassium [extracellular space] => H+ [cytosol] + Potassium [cytosol] | several | - | WP_086030023.1 or WP_086030226.1 | -
Lactose transport via proton symport | H+ [extracellular space] + Lactose [extracellular space] <=> H+ [cytosol] + Lactose [cytosol] | several | - | - | -
LYStiDF | L-Lysine [extracellular space] <=> L-Lysine [cytosol] | several | - | WP_086030960.1 | -
Melibiose transport in via symport | H+ [extracellular space] + Melibiose [extracellular space] => H+ [cytosol] + Melibiose [cytosol] | several | - | - | -
Sodium proton antiporter  HNA is 11 | Sodium [cytosol] + H+ [extracellular space] => H+ [cytosol] + Sodium [extracellular space] | several | - | WP_086030920.1 | -
Ammonia reversible transport | Ammonium [extracellular space] <=> Ammonium [cytosol] | several | - | none (spontaneous) | -
O2 transport  diffusion | O2 [extracellular space] <=> O2 [cytosol] | several | - | none (spontaneous) | -
L proline reversible transport via proton symport | H+ [extracellular space] + L-Proline [extracellular space] <=> H+ [cytosol] + L-Proline [cytosol] | several | - | WP_086030065.1 | -
Na+/Proline-L symporter | Sodium [extracellular space] + L-Proline [extracellular space] => Sodium [cytosol] + L-Proline [cytosol] | several | - | WP_086030065.1 | -
Pyridoxine transport via diffusion | Pyridoxine [extracellular space] <=> Pyridoxine [cytosol] | several | - | - | -
Urea transport via facilitate diffusion | Urea [extracellular space] <=> Urea [cytosol] | several | - | WP_086029904.1 | -
Uridine transport in via proton symport | H+ [extracellular space] + Uridine [extracellular space] => H+ [cytosol] + Uridine [cytosol] | several | - | WP_086031578.1 | -
Ornithine transport via diffusion | Ornithine [extracellular space] <=> Ornithine [cytosol] | several | - | WP_086030960.1 | -
Putrescine/ornithine antiporter | Ornithine [cytosol] + Putrescine [extracellular space] <=> Putrescine [cytosol] + Ornithine [extracellular space] | several | - | - | -

Subsystem: Transport, extracellular